# KNG1
Organism: Macaca mulatta

Receptors in cell-cell communication lists:
1. BDKRB1 (B1 bradykinin receptor): listed by ConnectomeDB2025; inferred from the human pair; PMID 10422787, 34518695, 8063797, 9111052
2. BDKRB2: listed by ConnectomeDB2025; inferred from the human pair; PMID 34518695, 35132089, 8302267
3. GP1BA: listed by ConnectomeDB2025; inferred from the human pair; PMID 9269768
4. ITGAM: listed by ConnectomeDB2025; inferred from the human pair; PMID 10845911
5. ITGB2: listed by ConnectomeDB2025; inferred from the human pair; PMID 10845911
6. PLAUR: listed by ConnectomeDB2025; inferred from the human pair; PMID 14764580
7. RXFP4: listed by ConnectomeDB2025; inferred from the human pair; PMID 14530218